A KEGG organism pathway
Organism: Lactococcus cremoris subsp. cremoris KW2 (Prokaryotes > Bacteria > Bacilli > Lactococcus)
Genes are placed on KEGG's reference pathway by orthology. The organism may not use every step.

## Genes
- kw2_0931: L-cystine transport system substrate-binding protein [K02424]
- rpoD (kw2_0519): RNA polymerase primary sigma factor [K03086]

The pathway described above: Flagellar assembly - Lactococcus cremoris subsp. cremoris KW2
KEGG pathway llw02040
Class: Cellular Processes > Cell motility
